MapMan bin: RNA processing > pre-mRNA splicing > spliceosome-associated non-snRNP MOS4-associated complex (MAC) > associated components > component CRN/MAC10
Species: Coffea canephora
Database: MapMan bin assignment (PLAZA 5.0)
Identifier: 16.2.5.2.6
Parent bin: RNA processing > pre-mRNA splicing > spliceosome-associated non-snRNP MOS4-associated complex (MAC) > associated components

Genes assigned to this bin (2):
- Cc08_g15760
- Cc09_g04360
